Organism: Thermoactinomyces daqus. Proteins placed by automatic annotation (unreviewed entries).

Sub-pathway: GMP from XMP (L-Gln route)
Step 1 of 1: GMP synthase (glutamine-hydrolyzing) (EC 6.3.5.2). Genes: guaA (H1164_16555, A0A7W1XD14)
  XMP + L-glutamine + ATP + H2O = GMP + L-glutamate + AMP + diphosphate + 2 H(+) [RHEA:11680]

Pathway: GMP biosynthesis (purine metabolism) in Thermoactinomyces daqus.
